Pathway: Measles - Bos indicus (zebu cattle)
KEGG pathway biu05162
Organism: Bos indicus (zebu cattle) (Eukaryotes > Animals > Mammals > Artiodactyla)
The steps and any description are KEGG's general ones. This genome's genes are matched to them by orthology.
Class: Human Diseases > Infectious disease: viral

Measles virus (MV) is highly contagious virus that leads infant death worldwide. Humans are the unique natural reservoir for this virus. MV infection is characterized by virus-induced immune suppression that can lead to increased susceptibility to secondary bacterial and viral infections. The P, V and C proteins act as virulence factors to suppress innate immune response in host by inhibiting signaling for both type I IFN induction and JAK/STAT-mediated interferon-stimulated gene (ISG) induction. Moreover,  H protein expressed on viral particles and binding to SLAM or CD46,  as well as N protein liberated from infected cells and interacting with Fc-gamma R, causes an inhibition of IL-12 synthesis in dendritic cells. IL-12 is a key cytokine inducing cellular immune responses to protect host from the harm caused by pathogenic infections.

Interactions and regulation (reference wiring, genes placed by orthology):
Key: -> activation, -| inhibition, => induced expression, =| repressed expression, --- binding, -+- dissociation, ..> indirect effect, -/- lost interaction, ... state change.
CD46 group (CD46, 109570212 [CD46], 109570213 [CD46], 109570214 [CD46]) --- MSN
RIGI -> MAVS
MAVS -> TRAF3; CHUK/IKBKB
TRAF3 -> the complex of IKBKE + TBK1
the complex of IKBKE + TBK1 -> IRF3 (phosphorylation)
IRF3 => 109562638 [IFNA] group (109562638 [IFNA], 109562641 [IFNA], 109562644 [IFNA], 109562652 [IFNA], 109562656 [IFNA], 109562659 [IFNA], 109562660 [IFNA], 109562665 [IFNA], 109562668 [IFNA], 109562670 [IFNA], 109562673 [IFNA], 109562847 [IFNA]); 109562667 [IFNB] group (109562667 [IFNB], 109562671 [IFNB], 109562674 [IFNB], 109562675 [IFNB], 109562852 [IFNB], 109562853 [IFNB], 109562855 [IFNB])
CHUK/IKBKB -> NFKBIB/NFKBIA
IFIH1 -> MAVS
NFKB1/RELA => 109562638 [IFNA] group; 109562667 [IFNB] group
TLR2/TLR4 -> MYD88
MYD88 -> IRAK1/IRAK4
IRAK1/IRAK4 -> TRAF6
TRAF6 -> the complex of MAP3K7 + TAB2
the complex of MAP3K7 + TAB2 -> CHUK/IKBKB (phosphorylation)
the complex of MAP3K7 + TAB2 -> MAPK8/MAPK10/MAPK9 (indirect effect)
MAPK8/MAPK10/MAPK9 -> JUN/FOS
JUN/FOS => IL1A/IL1B; IL6; IL12A/IL12B
TLR7/TLR9 -> MYD88
109562641 [IFNA] group (109562638 [IFNA], 109562641 [IFNA], 109562644 [IFNA], 109562652 [IFNA], 109562656 [IFNA], 109562659 [IFNA], 109562660 [IFNA], 109562665 [IFNA], 109562668 [IFNA], 109562670 [IFNA], 109562673 [IFNA], 109562847 [IFNA], 109562667 [IFNB], 109562671 [IFNB], 109562674 [IFNB], 109562675 [IFNB], 109562852 [IFNB], 109562853 [IFNB], 109562855 [IFNB]) -> IFNAR1/IFNAR2
IFNAR1/IFNAR2 --- JAK1/TYK2
JAK1/TYK2 -> STAT1/STAT2 (phosphorylation)
STAT1/STAT2 --- IRF9
IRF9 => OAS2/109570926 [OAS]/109571284 [OAS]; ADAR; MX2/MX1; EIF2AK2
RACK1 --- IFNAR1/IFNAR2; STAT1/STAT2
TNFAIP3 -| TRAF6
NFKB1/RELA => IL1A/IL1B; IL6; IL12A/IL12B
EIF2AK2 phosphorylates EIF2S1
FASLG/109570480 [TNFSF6] -> FAS
FAS -> FADD
FADD -> CASP8
CASP8 -> CASP3; BID/109559783 [BID]
BID/109559783 [BID] -> BAX; BAK1
RCHY1 -| TP53 (ubiquitination)
TRADD -> FADD
BAD -| BCL2; BCL2L1/109565507 [BCL2L1]
BCL2 -| BAX; BAK1
CYCS/109566483 [CYC]/109566484 [CYC] -> CASP9
CASP9 -> CASP3
APAF1 -> CASP9
CDKN1B -| the complex of CCND1 group (CCND1, CCND2, CCND3, CCNE2, CCNE1) + CDK4/CDK6/CDK2
IL2 -> IL2RA/IL2RB/IL2RG
IL2RA/IL2RB/IL2RG --- JAK1/JAK3
JAK1/JAK3 -> STAT3/STAT5B/109574089 [STAT5A] (phosphorylation)
CD28 -> PIK3R3 group (PIK3R3, PIK3R2, PIK3R1, PIK3CA, PIK3CB, PIK3CD) (indirect effect)
PIK3R3 group -> Phosphatidylinositol-3,4,5-trisphosphate
Phosphatidylinositol-3,4,5-trisphosphate -> AKT3/AKT2
CBLB -| PIK3R3 group (ubiquitination)
SLAMF1 -| IL12A/IL12B (repression)
FCGR2B -| IL12A/IL12B (repression)

Genes:
PIK3CA (109557823): LOW QUALITY PROTEIN: phosphatidylinositol 4,5-bisphosphate 3-kinase catalytic subunit alpha isoform [K00922; EC 2.7.1.153]
PIK3CB (109559805): phosphatidylinositol 4,5-bisphosphate 3-kinase catalytic subunit beta isoform [K00922; EC 2.7.1.153]
PIK3CD (109570415): phosphatidylinositol 4,5-bisphosphate 3-kinase catalytic subunit delta isoform [K00922; EC 2.7.1.153]
APAF1 (109559418): LOW QUALITY PROTEIN: apoptotic protease-activating factor 1 [K02084]
CDK4 (109559308): cyclin-dependent kinase 4 [K02089; EC 2.7.11.22]
CDK6 (109558203): cyclin-dependent kinase 6 isoform X1 [K02091; EC 2.7.11.22]
BAD (109554386): bcl2-associated agonist of cell death [K02158]
BAX (109571778): apoptosis regulator BAX [K02159]
BAX (109571977): apoptosis regulator BAX [K02159]
BCL2 (109577782): apoptosis regulator Bcl-2 isoform X1 [K02161]
CASP3 (109553316): caspase-3 [K02187; EC 3.4.22.56]
CDK2 (109559386): cyclin-dependent kinase 2 isoform X1 [K02206; EC 2.7.11.22]
FADD (109554562): FAS-associated death domain protein [K02373]
NFKB1 (109560296): LOW QUALITY PROTEIN: nuclear factor NF-kappa-B p105 subunit [K02580]
NFKBIB (109572576): NF-kappa-B inhibitor beta [K02581]
PIK3R3 (109556345): phosphoinositide-3-kinase regulatory subunit alpha/beta/delta [K02649]
PIK3R2 (109561418): phosphatidylinositol 3-kinase regulatory subunit beta [K02649]
PIK3R1 (109574805): LOW QUALITY PROTEIN: phosphatidylinositol 3-kinase regulatory subunit alpha [K02649]
CSNK2A1 (109567333): casein kinase II subunit alpha [K03097; EC 2.7.11.1]
CSNK2A2 (109572558): casein kinase II subunit alpha' isoform X1 [K03097; EC 2.7.11.1]
CSNK2B (109577169): casein kinase II subunit beta [K03115]
TRADD (109572519): tumor necrosis factor receptor type 1-associated DEATH domain protein isoform X1 [K03171]
TRAF3 (109575564): TNF receptor-associated factor 3 isoform X1 [K03174]
TRAF6 (109565970): LOW QUALITY PROTEIN: TNF receptor-associated factor 6-like [K03175; EC 2.3.2.27]
EIF2S1 (109565265): eukaryotic translation initiation factor 2 subunit 1 isoform X1 [K03237]
EIF3H (109568499): eukaryotic translation initiation factor 3 subunit H [K03247]
HSPA8 (109569622): heat shock cognate 71 kDa protein [K03283]
109577025: heat shock 70 kDa protein 1-like [K03283]
109577026: heat shock 70 kDa protein 1A isoform X1 [K03283]
HSPA6 (109578169): heat shock 70 kDa protein 6 [K03283]
109570212: membrane cofactor protein-like [K04007]
109570213: LOW QUALITY PROTEIN: membrane cofactor protein-like [K04007]
109570214: membrane cofactor protein-like [K04007]
CD46 (109570419): membrane cofactor protein isoform X1 [K04007]
FOS (109565363): proto-oncogene c-Fos [K04379]
IL1A (109566132): interleukin-1 alpha [K04383]
109570480: tumor necrosis factor ligand superfamily member 6 [K04389]
FASLG (109570785): tumor necrosis factor ligand superfamily member 6 [K04389]
FAS (109579171): tumor necrosis factor receptor superfamily member 6 [K04390]
CASP8 (109569521): caspase-8 [K04398; EC 3.4.22.61]
CASP9 (109570433): caspase-9 [K04399; EC 3.4.22.62]
TAB2 (109564026): TGF-beta-activated kinase 1 and MAP3K7-binding protein 2 [K04404]
MAP3K7 (109563902): mitogen-activated protein kinase kinase kinase 7 [K04427; EC 2.7.11.25]
MAPK8 (109553773): mitogen-activated protein kinase 8 isoform X1 [K04440; EC 2.7.11.24]
MAPK10 (109560650): mitogen-activated protein kinase 10 isoform X1 [K04440; EC 2.7.11.24]
MAPK9 (109561331): mitogen-activated protein kinase 9 isoform X1 [K04440; EC 2.7.11.24]
JUN (109556235): transcription factor AP-1 [K04448]
TP53 (109574238): cellular tumor antigen p53 [K04451]
AKT3 (109570286): RAC-gamma serine/threonine-protein kinase isoform X1 [K04456; EC 2.7.11.1]
AKT2 (109572496): RAC-beta serine/threonine-protein kinase [K04456; EC 2.7.11.1]
CHUK (109553086): inhibitor of nuclear factor kappa-B kinase subunit alpha isoform X1 [K04467; EC 2.7.11.10]
CCND1 (109554439): G1/S-specific cyclin-D1 [K04503]
IL1B (109566133): interleukin-1 beta [K04519]
109565507: Bcl-2-like 1 (apoptosis regulator Bcl-X) [K04570]
BCL2L1 (109567345): bcl-2-like protein 1 [K04570]
STAT3 (109573817): signal transducer and activator of transcription 3 isoform X1 [K04692]
IRF9 (109564781): interferon regulatory factor 9 isoform X1 [K04693]
BID (109559782): BH3 interacting domain death agonist [K04726]
109559783: BH3 interacting domain death agonist [K04726]
MYD88 (109576356): myeloid differentiation primary response protein MyD88 isoform X1 [K04729]
IRAK1 (109555285): interleukin-1 receptor-associated kinase 1 [K04730; EC 2.7.11.1]
IRAK4 (109559201): interleukin-1 receptor-associated kinase 4 [K04733; EC 2.7.11.1]
NFKBIA (109575581): NF-kappa-B inhibitor alpha [K04734]
RELA (109554392): transcription factor p65 [K04735]
IL2RA (109567961): interleukin-2 receptor subunit alpha [K05068]
IL2RB (109559534): interleukin-2 receptor subunit beta [K05069]
IL2RG (109555190): cytokine receptor common subunit gamma [K05070]
IFNAR1 (109570535): interferon alpha/beta receptor 1 [K05130]
IFNAR2 (109572614): interferon alpha/beta receptor 2 isoform X1 [K05131]
TLR7 (109555486): toll-like receptor 7 [K05404]
IL6 (109558077): interleukin-6 [K05405]
IL12A (109564477): interleukin-12 subunit alpha [K05406]
TBK1 (109559273): serine/threonine-protein kinase TBK1 [K05410; EC 2.7.11.10]
IRF3 (109572224): interferon regulatory factor 3 isoform X1 [K05411]
109562638: interferon alpha-G-like [K05414]
109562641: LOW QUALITY PROTEIN: interferon alpha-1-like [K05414]
109562644: interferon alpha-F [K05414]
109562652: interferon alpha-A [K05414]
109562656: interferon alpha-H-like [K05414]
109562659: interferon alpha-H-like [K05414]
109562660: interferon alpha-H-like [K05414]
109562665: interferon alpha-B-like [K05414]
109562668: interferon alpha-2-like [K05414]
109562670: interferon alpha-2-like [K05414]
109562673: interferon alpha-3-like [K05414]
109562847: interferon alpha-H [K05414]
109562667: LOW QUALITY PROTEIN: interferon beta-3-like [K05415]
109562671: interferon beta-2-like [K05415]
109562674: interferon beta-2 [K05415]
109562675: interferon beta-2-like [K05415]
109562852: interferon beta-2-like [K05415]
109562853: interferon beta-1-like [K05415]
109562855: interferon beta-1 [K05415]
IL12B (109561305): interleukin-12 subunit beta [K05425]
IL2 (109571028): interleukin-2 [K05429]
MSN (109555193): moesin [K05763]
CD3D (109569960): T-cell surface glycoprotein CD3 delta chain [K06450]
CD3E (109569940): T-cell surface glycoprotein CD3 epsilon chain [K06451]
CD3G (109569992): T-cell surface glycoprotein CD3 gamma chain [K06452]
CD28 (109569809): T-cell-specific surface glycoprotein CD28 [K06470]
SLAMF1 (109578530): signaling lymphocytic activation molecule family member 1 [K06536]
109561650: C-type lectin domain family 4 member L/M [K06563]
CDKN1B (109559641): cyclin-dependent kinase inhibitor 1B [K06624]
CCNE2 (109568476): G1/S-specific cyclin-E2 [K06626]
CCNE1 (109572914): G1/S-specific cyclin-E1 isoform X1 [K06626]
IKBKB (109553353): inhibitor of nuclear factor kappa-B kinase subunit beta [K07209; EC 2.7.11.10]
IKBKE (109570721): LOW QUALITY PROTEIN: inhibitor of nuclear factor kappa-B kinase subunit epsilon [K07211; EC 2.7.11.10]
RAB9A (109555267): ras-related protein Rab-9A [K07899]
RAB9B (109555530): ras-related protein Rab-9B [K07900]
CYCS (109557512): cytochrome c [K08738]
109566483: cytochrome c [K08738]
109566484: cytochrome c [K08738]
BBC3 (109571765): bcl-2-binding component 3 [K10132]
RCHY1 (109560585): RING finger and CHY zinc finger domain-containing protein 1 [K10144; EC 2.3.2.27]
CCND2 (109559745): G1/S-specific cyclin-D2 [K10151]
CCND3 (109577151): G1/S-specific cyclin-D3 isoform X1 [K10152]
TLR2 (109571498): toll-like receptor 2 [K10159]
TLR4 (109563399): toll-like receptor 4 isoform X1 [K10160]
TLR9 (109576281): toll-like receptor 9 [K10161]
JAK1 (109556202): LOW QUALITY PROTEIN: tyrosine-protein kinase JAK1 [K11217; EC 2.7.10.2]
JAK3 (109561426): tyrosine-protein kinase JAK3 [K11218; EC 2.7.10.2]
TYK2 (109561587): non-receptor tyrosine-protein kinase TYK2 [K11219; EC 2.7.10.2]
STAT1 (109568771): signal transducer and activator of transcription 1-alpha/beta [K11220]
STAT2 (109559357): signal transducer and activator of transcription 2 [K11221]
109574089: signal transducer and activator of transcription 5A-like [K11223]
STAT5B (109573773): signal transducer and activator of transcription 5B isoform X1 [K11224]
TNFAIP3 (109563985): tumor necrosis factor alpha-induced protein 3 [K11859; EC 3.4.19.12]
FCGR2B (109578097): low affinity immunoglobulin gamma Fc region receptor II-b isoform X1 [K12560]
RIGI (109562815): probable ATP-dependent RNA helicase DDX58 [K12646; EC 5.6.2.6]
IFIH1 (109567061): interferon-induced helicase C domain-containing protein 1 [K12647; EC 5.6.2.6]
MAVS (109567183): mitochondrial antiviral-signaling protein isoform X1 [K12648]
ADAR (109554054): double-stranded RNA-specific adenosine deaminase isoform X1 [K12968; EC 3.5.4.37]
BAK1 (109577301): bcl-2 homologous antagonist/killer [K14021]
109570926: 2'-5'-oligoadenylate synthase 3-like [K14216; EC 2.7.7.84]
OAS2 (109571283): 2'-5'-oligoadenylate synthase 2 isoform X1 [K14216; EC 2.7.7.84]
109571284: 2'-5'-oligoadenylate synthase 1-like [K14216; EC 2.7.7.84]
RACK1 (109561938): receptor of activated protein C kinase 1 [K14753]
MX2 (109560515): interferon-induced GTP-binding protein Mx2 [K14754]
MX1 (109560528): interferon-induced GTP-binding protein Mx1 isoform X1 [K14754]
EIF2AK2 (109565977): interferon-induced, double-stranded RNA-activated protein kinase [K16195; EC 2.7.11.1]
CBLB (109568926): E3 ubiquitin-protein ligase CBL-B isoform X1 [K22517; EC 2.3.2.27]
